Organism: Acidiferrobacter SPIII 3, genome GCF_003184265.1 (Gammaproteobacteria); 10 of 46 orthologous groups of one pathway present.

- Cmr4, CRISPR-Cas system type III CMR-effector complex subunit Cmr4, RAMP superfamily Cas7 group (COG1336): C4901_RS02035 (WP_110135916.1, 304 aa)
- Cas2, CRISPR/Cas system-associated endoribonuclease Cas2 (COG1343): C4901_RS02075 (WP_110138477.1, 94 aa), C4901_RS02090 (WP_110135925.1, 99 aa)
- Cas10, CRISPR/Cas system-associated protein Cas10, large subunit of type III CRISPR-Cas systems, contains HD superfamily nuclease domain (COG1353): C4901_RS02025 (WP_168185491.1, 1023 aa)
- Cmr1, CRISPR-Cas system type III CMR-effector complex subunit Cmr1, RAMP superfamily Cas7 group (COG1367): C4901_RS02020 (WP_110135914.1, 356 aa)
- Cas1, CRISPR-Cas system-associated integrase Cas1 (COG1518): C4901_RS02080 (WP_110135923.1, 329 aa), C4901_RS02085 (WP_168185493.1, 268 aa)
- Cmr6, CRISPR/Cas system CMR subunit Cmr6, Cas7 group, RAMP superfamily (COG1604): C4901_RS02045 (WP_168185492.1, 421 aa)
- Cmr3, CRISPR-Cas system type III CMR-effector complex subunit Cmr3, RAMP superfamily Cas5 group (COG1769): C4901_RS02030 (WP_110135915.1, 379 aa)
- Cmr5, CRISPR-Cas system type III CMR-effector complex small subunit Cmr5 (COG3337): C4901_RS02040 (WP_110135917.1, 121 aa)
- Csa3, CRISPR-associated protein Csa3, CARF domain (COG3415): C4901_RS15170 (WP_110138045.1, 342 aa)
- Cas6a, CRISPR/Cas system endoribonuclease Cas6, RAMP superfamily (COG5551): C4901_RS02010 (WP_110135912.1, 348 aa)
Not found in this genome: Cas3 (COG1203), Csm5 (COG1332), Csm3 (COG1337), Csm2 (COG1421), Cas4 (COG1468), Csx1 (COG1517), Csm4 (COG1567), Cas6 (COG1583), Cas5 (COG1688), Cas7 (COG1857), Cas3 (COG2254), Cas9 (COG3513), Cas7 (COG3649), Csm6 (COG4006), Cas4 (COG4343), Cas10d (COG5930), Cas12a (COG5931), Cas3f (COG5932), Cas5f (COG5933), Cas6e (COG5934), Cas6f (COG5935), Cas7f (COG5936), Cas8a4 (COG5937), Cas8b1 (COG5938), Cas8b2 (COG5939), Cas8b3 (COG5940), Cas8c (COG5941), Cas8e (COG5942), Cas8f (COG5943), Cas8g1 (COG5944), Csb1gr7 (COG5945), Csb5gr5 (COG5946), Csc1gr5 (COG5947), Csc2gr7 (COG5948), Cse2gr11 (COG5949), Csx10gr5 (COG5950)

Pathway or system: CRISPR-Cas system.
